octanoyl-[acyl-carrier protein] biosynthesis (mitochondria, yeast)

Organism: Zea mays NC350
Source: MaizeGDB_E2P2_NC350 E2P2 pathway table (computationally predicted pathway/genome database)
The source copy stores no step order; order and directions below are inferred from shared metabolites.

Identifier: PWY-7388
Synonyms: octanoyl-ACP biosynthesis (mitochondria, yeast)
Pathway class: Fatty Acid Biosynthesis
Evidence in the reference record: computational

Reaction steps:
1. ATP + acetyl-CoA + hydrogen carbonate => ADP + phosphate + malonyl-CoA + H+ (EC 6.4.1.2; ACETYL-COA-CARBOXYLTRANSFER-RXN)
   enzyme: acetyl-CoA carboxylase, encoded by Zm00036ab029460, Zm00036ab029470, Zm00036ab066830, Zm00036ab089270, Zm00036ab229350, Zm00036ab277810, Zm00036ab420520, Zm00036ab432110, Zm00036ab449430, Zm00036ab451920
2. an acetyl-[acp] + a malonyl-[acp] + H+ => a soluble [acyl-carrier protein] + an acetoacetyl-[acp] + CO2 (EC 2.3.1.41, 2.3.1.179; 3-OXOACYL-ACP-SYNTH-BASE-RXN)
   enzyme: beta-ketoacyl-[acyl-carrier-protein] synthase I, encoded by Zm00036ab112710, Zm00036ab337680, Zm00036ab403370

Genes (13): Zm00036ab029460, Zm00036ab029470, Zm00036ab066830, Zm00036ab089270, Zm00036ab229350, Zm00036ab277810, Zm00036ab420520, Zm00036ab432110, Zm00036ab449430, Zm00036ab451920, Zm00036ab112710, Zm00036ab337680, Zm00036ab403370
